Starch and sucrose metabolism - Crystallibacter crystallopoietes
KEGG pathway acry00500
Organism: Crystallibacter crystallopoietes (Prokaryotes > Bacteria > Actinomycetota > Crystallibacter)
Genes are placed on KEGG's reference pathway by orthology. The organism may not use every step.
Class: Metabolism > Carbohydrate metabolism

## Glycogen degradation, glycogen => glucose-6P (module M00855, complete in this genome)
1) Starch => D-Glucose 1-phosphate. Starch + Orthophosphate <=> Amylose + D-Glucose 1-phosphate (R02111, EC 2.4.1.1). Catalysed by glycogen phosphorylase: AC20117_10405; 4-alpha-glucanotransferase: AC20117_04295; glycogen debranching enzyme: AC20117_10365.
2) D-Glucose 1-phosphate <=> D-Glucose 6-phosphate (R08639, EC 5.4.2.2). Catalysed by phosphoglucomutase: AC20117_07630.

## Trehalose biosynthesis, D-glucose-1P => trehalose (module M00565, partly present)
1) D-Glucose 1-phosphate => ADP-glucose. ATP + D-Glucose 1-phosphate <=> Diphosphate + ADP-glucose (R00948, EC 2.7.7.27). Catalysed by glucose-1-phosphate adenylyltransferase: AC20117_18440.
2) ADP-glucose => Amylose. Reaction R02421. No gene is listed for this step.
3) Amylose <=> Starch (R02110, EC 2.4.1.18). Catalysed by 1,4-alpha-glucan branching enzyme: AC20117_10420.
4) Starch => Maltodextrin. Starch + n H2O <=> (n+1) Maltodextrin (R11261, EC 3.2.1.68). Catalysed by isoamylase: AC20117_01205.
5) Maltodextrin <=> 1-alpha-D-[(1->4)-alpha-D-Glucosyl](n-1)-alpha-D-glucopyranoside (R01824, EC 5.4.99.15). Catalysed by (1->4)-alpha-D-glucan 1-alpha-D-glucosylmutase: AC20117_01200.
6) 1-alpha-D-[(1->4)-alpha-D-Glucosyl](n-1)-alpha-D-glucopyranoside => alpha,alpha-Trehalose. 1-alpha-D-[(1->4)-alpha-D-Glucosyl](n-1)-alpha-D-glucopyranoside + H2O <=> alpha,alpha-Trehalose + Maltodextrin (R11256, EC 3.2.1.141). Catalysed by maltooligosyltrehalose trehalohydrolase: AC20117_01195.

## Further reactions
- D-Glucose 1-phosphate => UDP-glucose. UTP + D-Glucose 1-phosphate <=> Diphosphate + UDP-glucose (R00289, EC 2.7.7.9). Catalysed by UTP--glucose-1-phosphate uridylyltransferase: AC20117_00920.
- D-Glucose => D-Glucose 6-phosphate. ATP + D-Glucose <=> ADP + D-Glucose 6-phosphate (R00299, EC 2.7.1.2). Catalysed by glucokinase: AC20117_15470.
- D-Glucose 6-phosphate <=> D-Fructose 6-phosphate (R00771, EC 5.3.1.9). Catalysed by glucose-6-phosphate isomerase: AC20117_18240.
- UDP-glucose + D-Glucose 6-phosphate => alpha,alpha'-Trehalose 6-phosphate. UDP-glucose + alpha-D-Glucose 6-phosphate <=> UDP + alpha,alpha'-Trehalose 6-phosphate (R02737, EC 2.4.1.15). Catalysed by trehalose 6-phosphate synthase: AC20117_10515.
- alpha,alpha'-Trehalose 6-phosphate => alpha,alpha-Trehalose. alpha,alpha'-Trehalose 6-phosphate + H2O <=> alpha,alpha-Trehalose + Orthophosphate (R02778, EC 3.1.3.12). Catalysed by trehalose 6-phosphate phosphatase: AC20117_10510.
- D-Glucose 1-phosphate + ADP-glucose => alpha-Maltose 1-phosphate. ADP-glucose + D-Glucose 1-phosphate <=> ADP + alpha-Maltose 1-phosphate (R11530, EC 2.4.1.342). Catalysed by alpha-maltose-1-phosphate synthase: AC20117_01910, AC20117_18445.
- alpha-Maltose 1-phosphate => Amylose. alpha-Maltose 1-phosphate + Amylose(n) <=> Orthophosphate + Amylose(n+2) (R09994, EC 2.4.99.16). Catalysed by starch synthase (maltosyl-transferring): AC20117_10410.
- Cellobiose => D-Glucose. Cellobiose + H2O <=> 2 D-Glucose (R00306, EC 3.2.1.21). Catalysed by beta-glucosidase: AC20117_17160; beta-glucosidase: AC20117_01565, AC20117_16380.
- 6-Phospho-beta-D-glucosyl-(1,4)-D-glucose => D-Glucose 6-phosphate + D-Glucose. 6-Phospho-beta-D-glucosyl-(1,4)-D-glucose + H2O <=> D-Glucose + D-Glucose 6-phosphate (R00839, EC 3.2.1.86). Catalysed by 6-phospho-beta-glucosidase: AC20117_01125.
- Cellodextrin => Cellobiose + D-Glucose. Cellodextrin + (n-2) H2O <=> (n-2) D-Glucose + Cellobiose (R02887, EC 3.2.1.21). Catalysed by beta-glucosidase: AC20117_17160; beta-glucosidase: AC20117_01565, AC20117_16380.
- Starch <=> Dextrin + Maltose (R02112, EC 3.2.1.1, 3.2.1.133). Catalysed by cyclomaltodextrinase / maltogenic alpha-amylase / neopullulanase: AC20117_11750; maltose alpha-D-glucosyltransferase / alpha-amylase: AC20117_10415.
- Maltose => D-Glucose. Maltose + H2O <=> 2 D-Glucose (R00028, EC 3.2.1.20). Catalysed by alpha-glucosidase: AC20117_18535.
- Maltose <=> alpha,alpha-Trehalose (R01557, EC 5.4.99.16). Catalysed by maltose alpha-D-glucosyltransferase / alpha-amylase: AC20117_10415.
- Maltose => D-Glucose + Amylose. Amylose + n D-Glucose <=> n Maltose (R05196, EC 2.4.1.25). Catalysed by 4-alpha-glucanotransferase: AC20117_04295.
- Cyclomaltodextrin => Maltodextrin. Cyclomaltodextrin + H2O <=> Maltodextrin (R03122, EC 3.2.1.54). Catalysed by cyclomaltodextrinase / maltogenic alpha-amylase / neopullulanase: AC20117_11750.
- Maltodextrin => Maltose. Maltodextrin + H2O <=> Maltose (R11262, EC 3.2.1.1, 3.2.1.133). Catalysed by cyclomaltodextrinase / maltogenic alpha-amylase / neopullulanase: AC20117_11750; maltose alpha-D-glucosyltransferase / alpha-amylase: AC20117_10415.
- Sucrose => D-Glucose + D-Fructose. Sucrose + H2O <=> D-Fructose + D-Glucose (R00801, EC 3.2.1.20). Catalysed by alpha-glucosidase: AC20117_18535.
- D-Fructose => D-Fructose 6-phosphate. ATP + D-Fructose <=> ADP + D-Fructose 6-phosphate (R00760, EC 2.7.1.4). Catalysed by fructokinase: AC20117_07580.
- beta-D-Glucoside => D-Glucose. beta-D-Glucoside + H2O <=> D-Glucose + ROH (R03527, EC 3.2.1.21). Catalysed by beta-glucosidase: AC20117_17160; beta-glucosidase: AC20117_01565, AC20117_16380.

## Compounds on the reference map, across all species
UDP-glucose; D-Glucose; D-Fructose 6-phosphate; Sucrose; D-Glucose 6-phosphate; D-Fructose; D-Glucose 1-phosphate; Cellobiose; Maltose; Isomaltose; Starch; Dextran; GDP-glucose; ADP-glucose; CDP-glucose; beta-D-Glucose 1-phosphate; alpha,alpha'-Trehalose 6-phosphate; Amylose; Dextrin; Cellulose; beta-D-Glucoside; 1,3-beta-D-Glucan; Cyclomaltodextrin; alpha,alpha-Trehalose; alpha-D-Glucose 1,6-bisphosphate; Levanbiose; Cellodextrin; Maltodextrin; Sucrose 6'-phosphate; Maltose 6'-phosphate; (2,1-beta-D-Fructosyl)n; 6-Phospho-beta-D-glucosyl-(1,4)-D-glucose; 3-Ketosucrose; Levan; 1-alpha-D-[(1->4)-alpha-D-Glucosyl](n-1)-alpha-D-glucopyranoside; Sucrose 6-phosphate; alpha-Maltose 1-phosphate

## Modules complete in this genome
- Glycogen degradation, glycogen => glucose-6P (M00855)

## Related pathways
- Glycolysis / Gluconeogenesis; Amino sugar and nucleotide sugar metabolism
